Protein homeostasis > ubiquitin-proteasome system > 26S proteasome > 20S core particle > beta-type components > component beta type-5
Gossypium hirsutum, MapMan bin assignment (PLAZA 5.0)

Identifier: 19.2.5.1.2.5
Parent bin: Protein homeostasis > ubiquitin-proteasome system > 26S proteasome > 20S core particle > beta-type components

Genes assigned to this bin (4):
- Gohir.A01G160500
- Gohir.A04G138900
- Gohir.D01G155200
- Gohir.D04G181800
